CMP-3-deoxy-D-manno-octulosonate biosynthesis in Acinetobacter haemolyticus CIP 64.3 = MTCC 9819

Class: Nucleotide-sugar biosynthesis. Proteins placed by automatic annotation (unreviewed entries).

Sub-pathway: CMP-3-deoxy-D-manno-octulosonate from 3-deoxy-D-manno-octulosonate and CTP
Step 1 of 1: 3-deoxy-manno-octulosonate cytidylyltransferase (EC 2.7.7.38). Genes: kdsB (F927_01032, N9GJE7)
  3-deoxy-alpha-D-manno-oct-2-ulosonate + CTP = CMP-3-deoxy-beta-D-manno-octulosonate + diphosphate [RHEA:23448]
